tetracenomycin C biosynthesis in Minicystis rosea
Subsystem of Minicystis-rosea (paromita98/RECONSTRUCTION-OF-GENOME-SCALE-METABOLIC-MODEL), a genome-scale metabolic model of Minicystis rosea. It holds 3 reactions and 5 genes.

- H+ + Malonyl-CoA -> CO2 + Acetyl-CoA in the cytosol. malonyl-CoA carboxy-lyase (acetyl-CoA-forming) (EC 4.1.1.9), encoded by NZ_CP016211_1_3178756_3177104 or NZ_CP016211_1_8035428_8036978.
- Methylmalonyl-CoA -> CO2 + Propionyl-CoA in the cytosol. Methylmalonyl-CoA carboxy-lyase (EC 4.1.1.9), encoded by NZ_CP016211_1_3178756_3177104 or NZ_CP016211_1_8035428_8036978.
- H+ + L-methylmalonyl-CoA -> CO2 + Propionyl-CoA in the cytosol. methylmalonyl-CoA carboxy-lyase (EC 4.1.1.9), encoded by NZ_CP016211_1_14590017_14588503 or NZ_CP016211_1_15134887_15133580 or NZ_CP016211_1_9509500_9507977.

Genes: NZ_CP016211_1_3178756_3177104, NZ_CP016211_1_8035428_8036978, NZ_CP016211_1_14590017_14588503, NZ_CP016211_1_15134887_15133580, NZ_CP016211_1_9509500_9507977